Organism: Nonomuraea soli. Proteins placed by automatic annotation (unreviewed entries).

Sub-pathway: GMP from XMP (L-Gln route)
Step 1 of 1: GMP synthase (glutamine-hydrolyzing) (EC 6.3.5.2). Genes: guaA (HNR30_008661, A0A7W0HVK6)
  XMP + L-glutamine + ATP + H2O = GMP + L-glutamate + AMP + diphosphate + 2 H(+) [RHEA:11680]

Pathway: GMP biosynthesis (purine metabolism) in Nonomuraea soli.
